Pathway: Bacterial chemotaxis - Clostridium innocuum
KEGG pathway ciu02030
Organism: Clostridium innocuum (Prokaryotes > Bacteria > Clostridia > Clostridium)
Derived from the reference map by orthology, which does not show that the pathway is active here.
Class: Cellular Processes > Cell motility

[Interactions and regulation (reference wiring, genes placed by orthology)]
  D-Ribose activates G4D55_04800 [rbsB].

[Genes]
  G4D55_04800: sugar ABC transporter substrate-binding protein [K10439]
